# Folate transport and metabolism - Pseudodesulfovibrio methanolicus
KEGG pathway pmen04981
Organism: Pseudodesulfovibrio methanolicus (Prokaryotes > Bacteria > Thermodesulfobacteriota > Pseudodesulfovibrio)
The steps and any description are KEGG's general ones. This genome's genes are matched to them by orthology.
Only part of this genome's gene assignments is listed here.
Class: Organismal Systems > Digestive system

[Genes]
V8V93_14615: thymidylate synthase [K00560; EC 2.1.1.45]
glyA (V8V93_18845): glycine hydroxymethyltransferase [K00600; EC 2.1.2.1]
